A KEGG organism pathway
Organism: Methylococcus sp. EFPC2 (Prokaryotes > Bacteria > other Gammaproteobacteria > Methylococcus)
The steps and any description are KEGG's general ones. This genome's genes are matched to them by orthology.
Only part of this genome's gene assignments is listed here.

## Reactions
* L-Tyrosine <=> 3-(4-Hydroxyphenyl)pyruvate. L-Tyrosine + 2-Oxoglutarate <=> 3-(4-Hydroxyphenyl)pyruvate + L-Glutamate (R00734, EC 2.6.1.1). Catalysed by aspartate aminotransferase: JWZ97_04215.

The pathway described above: Tyrosine metabolism - Methylococcus sp. EFPC2
KEGG pathway meef00350
Class: Metabolism > Amino acid metabolism
